MapMan bin: Protein modification > lipidation > glycophosphatidylinositol (GPI) anchor addition
Species: Trifolium pratense
Database: MapMan bin assignment (PLAZA 5.0)
Identifier: 18.3.4
Parent bin: Protein modification > lipidation
Child terms with annotated genes: Protein modification > lipidation > glycophosphatidylinositol (GPI) anchor addition > GPI pre-assembly (23); Protein modification > lipidation > glycophosphatidylinositol (GPI) anchor addition > GPI transamidase complex (10)

Protein modification > lipidation > glycophosphatidylinositol (GPI) anchor addition > GPI pre-assembly (23):
- TPR.G33115
- TPR.G23032
- TPR.G21775
- TPR.G20984
- TPR.G29739
- TPR.G34395
- TPR.G11973
- TPR.G5290
- TPR.G24692
- TPR.G17640
- TPR.G6064
- TPR.G15094
- TPR.G24478
- TPR.G30372
- TPR.G27884
- TPR.G11585
- TPR.G32380
- TPR.G3350
- TPR.G12666
- TPR.G39126
- TPR.G8530
- TPR.G32752
- TPR.G14159

Protein modification > lipidation > glycophosphatidylinositol (GPI) anchor addition > GPI transamidase complex (10):
- TPR.G23260
- TPR.G3069
- TPR.G15315
- TPR.G17133
- TPR.G6452
- TPR.G14074
- TPR.G17135
- TPR.G20372
- TPR.G19222
- TPR.G39542
